Molybdopterin biosynthesis in Cyanidioschyzon merolae strain 10D

Class: Cofactor biosynthesis. Proteins placed by automatic annotation (unreviewed entries).

Member: molybdopterin molybdotransferase (EC 2.10.1.1); molybdopterin adenylyltransferase (EC 2.7.7.75). Genes: CYME_CMB143C (M1V3U4)
  adenylyl-molybdopterin + molybdate = Mo-molybdopterin + AMP + H(+) [RHEA:35047]
  molybdopterin + ATP + H(+) = adenylyl-molybdopterin + diphosphate [RHEA:31331]
Member: GTP 3',8-cyclase (EC 4.1.99.22). Genes: CYME_CMR288C (M1V6U3)
  GTP + AH2 + S-adenosyl-L-methionine = (8S)-3',8-cyclo-7,8-dihydroguanosine 5'-triphosphate + 5'-deoxyadenosine + L-methionine + A + H(+) [RHEA:49576]
Other members. Genes: CYME_CMN213C (M1VEJ9)
